MapMan bin: Phytohormone action > signalling peptides > NCRP (non-cysteine-rich-peptide) category > PNP-peptide activity
Species: Cenchrus purpureus
Database: MapMan bin assignment (PLAZA 5.0)
Identifier: 11.10.1.12
Parent bin: Phytohormone action > signalling peptides > NCRP (non-cysteine-rich-peptide) category
Child terms with annotated genes: Phytohormone action > signalling peptides > NCRP (non-cysteine-rich-peptide) category > PNP-peptide activity > PNP precursor polypeptide (4); Phytohormone action > signalling peptides > NCRP (non-cysteine-rich-peptide) category > PNP-peptide activity > PNP peptide receptor (PNP-R) (3)

Phytohormone action > signalling peptides > NCRP (non-cysteine-rich-peptide) category > PNP-peptide activity > PNP precursor polypeptide (4):
- GWHGAORA007818
- GWHGAORA018673
- GWHGAORA047947
- GWHGAORA051959

Phytohormone action > signalling peptides > NCRP (non-cysteine-rich-peptide) category > PNP-peptide activity > PNP peptide receptor (PNP-R) (3):
- GWHGAORA020671
- GWHGAORA020681
- GWHGAORA063618
